Organism: Frankia canadensis. Proteins placed by automatic annotation (unreviewed entries).

Sub-pathway: IMP from 5-formamido-1-(5-phospho-D-ribosyl)imidazole-4-carboxamide
Step 1 of 1: IMP cyclohydrolase (EC 3.5.4.10); phosphoribosylaminoimidazolecarboxamide formyltransferase (EC 2.1.2.3). Genes: purH (FRACA_210013, A0A2I2KQI5)
  IMP + H2O = 5-formamido-1-(5-phospho-D-ribosyl)imidazole-4-carboxamide [RHEA:18445]
  (6R)-10-formyltetrahydrofolate + 5-amino-1-(5-phospho-beta-D-ribosyl)imidazole-4-carboxamide = 5-formamido-1-(5-phospho-D-ribosyl)imidazole-4-carboxamide + (6S)-5,6,7,8-tetrahydrofolate [RHEA:22192]

Sub-pathway: N(1)-(5-phospho-D-ribosyl)glycinamide from 5-phospho-alpha-D-ribose 1-diphosphate
Step 1 of 2: amidophosphoribosyltransferase (EC 2.4.2.14). Genes: purF (FRACA_1030026, A0A2I2KIU3)
  5-phospho-beta-D-ribosylamine + L-glutamate + diphosphate = 5-phospho-alpha-D-ribose 1-diphosphate + L-glutamine + H2O [RHEA:14905]
Step 2 of 2: phosphoribosylamine--glycine ligase (EC 6.3.4.13). Genes: purD (FRACA_1330012, A0A2I2KKV7)
  5-phospho-beta-D-ribosylamine + glycine + ATP = N(1)-(5-phospho-beta-D-ribosyl)glycinamide + ADP + phosphate + H(+) [RHEA:17453]

Sub-pathway: N(2)-formyl-N(1)-(5-phospho-D-ribosyl)glycinamide from N(1)-(5-phospho-D-ribosyl)glycinamide (10-formyl THF route)
Step 1 of 1: phosphoribosylglycinamide formyltransferase 1 (EC 2.1.2.2). Genes: purN (FRACA_210014, A0A2I2KQJ7), purN (FRACA_370013, A0A2I2KVR2)
  N(1)-(5-phospho-beta-D-ribosyl)glycinamide + (6R)-10-formyltetrahydrofolate = N(2)-formyl-N(1)-(5-phospho-beta-D-ribosyl)glycinamide + (6S)-5,6,7,8-tetrahydrofolate + H(+) [RHEA:15053]

Sub-pathway: 5-amino-1-(5-phospho-D-ribosyl)imidazole from N(2)-formyl-N(1)-(5-phospho-D-ribosyl)glycinamide
Step 1 of 2: phosphoribosylformylglycinamidine synthase (EC 6.3.5.3). Genes: purL (FRACA_700016, A0A2I2L0K6), purS (FRACA_700023, A0A2I2L0N6)
  N(2)-formyl-N(1)-(5-phospho-beta-D-ribosyl)glycinamide + L-glutamine + ATP + H2O = 2-formamido-N(1)-(5-O-phospho-beta-D-ribosyl)acetamidine + L-glutamate + ADP + phosphate + H(+) [RHEA:17129]
Step 1 of 2: phosphoribosylformylglycinamidine synthase (EC 6.3.5.3); glutaminase (EC 3.5.1.2). Genes: purQ (FRACA_700009, A0A2I2L0K7)
  N(2)-formyl-N(1)-(5-phospho-beta-D-ribosyl)glycinamide + L-glutamine + ATP + H2O = 2-formamido-N(1)-(5-O-phospho-beta-D-ribosyl)acetamidine + L-glutamate + ADP + phosphate + H(+) [RHEA:17129]
  L-glutamine + H2O = L-glutamate + NH4(+) [RHEA:15889]
Step 2 of 2: phosphoribosylformylglycinamidine cyclo-ligase (EC 6.3.3.1). Genes: purM (FRACA_1030025, A0A2I2KIV0)
  2-formamido-N(1)-(5-O-phospho-beta-D-ribosyl)acetamidine + ATP = 5-amino-1-(5-phospho-beta-D-ribosyl)imidazole + ADP + phosphate + H(+) [RHEA:23032]

Sub-pathway: 5-amino-1-(5-phospho-D-ribosyl)imidazole-4-carboxylate from 5-amino-1-(5-phospho-D-ribosyl)imidazole (N5-CAIR route)
Step 2 of 2: 5-(carboxyamino)imidazole ribonucleotide mutase (EC 5.4.99.18). Genes: purE (FRACA_1330013, A0A2I2KKV8)
  5-carboxyamino-1-(5-phospho-D-ribosyl)imidazole + H(+) = 5-amino-1-(5-phospho-D-ribosyl)imidazole-4-carboxylate [RHEA:13193]

Sub-pathway: 5-amino-1-(5-phospho-D-ribosyl)imidazole-4-carboxamide from 5-amino-1-(5-phospho-D-ribosyl)imidazole-4-carboxylate
Step 1 of 2: phosphoribosylaminoimidazolesuccinocarboxamide synthase (EC 6.3.2.6). Genes: purC (FRACA_1330018, A0A2I2KKV2)
  5-amino-1-(5-phospho-D-ribosyl)imidazole-4-carboxylate + L-aspartate + ATP = (2S)-2-[5-amino-1-(5-phospho-beta-D-ribosyl)imidazole-4-carboxamido]succinate + ADP + phosphate + 2 H(+) [RHEA:22628]
Step 2 of 2: adenylosuccinate lyase (EC 4.3.2.2). Genes: purB (FRACA_1330015, A0A2I2KKW7)
  N(6)-(1,2-dicarboxyethyl)-AMP = fumarate + AMP [RHEA:16853]
  (2S)-2-[5-amino-1-(5-phospho-beta-D-ribosyl)imidazole-4-carboxamido]succinate = 5-amino-1-(5-phospho-beta-D-ribosyl)imidazole-4-carboxamide + fumarate [RHEA:23920]

Sub-pathway: formate from 10-formyl-5,6,7,8-tetrahydrofolate
Step 1 of 1: formyltetrahydrofolate deformylase (EC 3.5.1.10). Genes: purU (FRACA_670021, A0A2I2L069)
  (6R)-10-formyltetrahydrofolate + H2O = (6S)-5,6,7,8-tetrahydrofolate + formate + H(+) [RHEA:19833]

Pathway: IMP biosynthesis via de novo pathway (purine metabolism) in Frankia canadensis.
